Lipopolysaccharide biosynthesis - Xenorhabdus sp. TH1
KEGG pathway xet00540
Organism: Xenorhabdus sp. TH1 (Prokaryotes > Bacteria > Enterobacteria > Xenorhabdus)
Genes are placed on KEGG's reference pathway by orthology. The organism may not use every step.
Only part of this genome's gene assignments is listed here.
Class: Metabolism > Glycan biosynthesis and metabolism

[KDO2-lipid A biosynthesis, Raetz pathway, LpxL-LpxM type (module M00060, complete in this genome)]
Step 1: UDP-N-acetyl-alpha-D-glucosamine => UDP-3-O-(3-hydroxytetradecanoyl)-N-acetylglucosamine. (3R)-3-Hydroxytetradecanoyl-[acyl-carrier protein] + UDP-N-acetyl-alpha-D-glucosamine <=> Acyl-carrier protein + UDP-3-O-(3-hydroxytetradecanoyl)-N-acetylglucosamine (R04567, EC 2.3.1.129). Catalysed by UDP-N-acetylglucosamine acyltransferase: lpxA (WDV74_02775).
Step 2: UDP-3-O-(3-hydroxytetradecanoyl)-N-acetylglucosamine => UDP-3-O-(3-hydroxytetradecanoyl)-D-glucosamine. UDP-3-O-(3-hydroxytetradecanoyl)-N-acetylglucosamine + H2O <=> UDP-3-O-(3-hydroxytetradecanoyl)-D-glucosamine + Acetate (R04587, EC 3.5.1.108). Catalysed by UDP-3-O-[3-hydroxymyristoyl] N-acetylglucosamine deacetylase: lpxC (WDV74_03810).
Step 3: UDP-3-O-(3-hydroxytetradecanoyl)-D-glucosamine => UDP-2,3-bis(3-hydroxytetradecanoyl)glucosamine. Reaction R04550.
Step 4: UDP-2,3-bis(3-hydroxytetradecanoyl)glucosamine => Lipid X. UDP-2,3-bis(3-hydroxytetradecanoyl)glucosamine + H2O <=> UMP + Lipid X (R04549, EC 3.6.1.54). Catalysed by UDP-2,3-diacylglucosamine hydrolase: lpxH (WDV74_12930).
Step 5: UDP-2,3-bis(3-hydroxytetradecanoyl)glucosamine + Lipid X => Lipid A disaccharide. UDP-2,3-bis(3-hydroxytetradecanoyl)glucosamine + Lipid X <=> UDP + Lipid A disaccharide (R04606, EC 2.4.1.182). Catalysed by lipid-A-disaccharide synthase: lpxB (WDV74_02780).
Step 6: Lipid A disaccharide => 2,3,2'3'-Tetrakis(3-hydroxytetradecanoyl)-D-glucosaminyl-1,6-beta-D-glucosamine 1,4'-bisphosphate. ATP + Lipid A disaccharide <=> ADP + 2,3,2'3'-Tetrakis(3-hydroxytetradecanoyl)-D-glucosaminyl-1,6-beta-D-glucosamine 1,4'-bisphosphate (R04657, EC 2.7.1.130). Catalysed by tetraacyldisaccharide 4'-kinase: lpxK (WDV74_10550).
Step 7: 2,3,2'3'-Tetrakis(3-hydroxytetradecanoyl)-D-glucosaminyl-1,6-beta-D-glucosamine 1,4'-bisphosphate => 3-Deoxy-D-manno-octulosonyl-lipid IV(A). 2,3,2'3'-Tetrakis(3-hydroxytetradecanoyl)-D-glucosaminyl-1,6-beta-D-glucosamine 1,4'-bisphosphate + CMP-3-deoxy-D-manno-octulosonate <=> 3-Deoxy-D-manno-octulosonyl-lipid IV(A) + CMP (R04658, EC 2.4.99.12). Catalysed by 3-deoxy-D-manno-octulosonic-acid transferase: waaA (WDV74_16310).
Step 8: 3-Deoxy-D-manno-octulosonyl-lipid IV(A) => KDO2-lipid IVA. 3-Deoxy-D-manno-octulosonyl-lipid IV(A) + CMP-3-deoxy-D-manno-octulosonate <=> KDO2-lipid IVA + CMP (R05074, EC 2.4.99.13). Catalysed by 3-deoxy-D-manno-octulosonic-acid transferase: waaA.
Step 9: KDO2-lipid IVA => Lauroyl-KDO2-lipid IV(A). Reaction R05146.
Step 10: Lauroyl-KDO2-lipid IV(A) => KDO2-lipid A. Tetradecanoyl-[acp] + Lauroyl-KDO2-lipid IV(A) <=> KDO2-lipid A + Acyl-carrier protein (R05075, EC 2.3.1.243). Catalysed by lauroyl-Kdo2-lipid IVA myristoyltransferase: lpxM (WDV74_08415).

[Further reactions]
  Undecaprenyl phosphate alpha-L-Ara4N + 2,3,2'3'-Tetrakis(3-hydroxytetradecanoyl)-D-glucosaminyl-1,6-beta-D-glucosamine 1,4'-bisphosphate => Lipid IIA. Undecaprenyl phosphate alpha-L-Ara4N + 2,3,2'3'-Tetrakis(3-hydroxytetradecanoyl)-D-glucosaminyl-1,6-beta-D-glucosamine 1,4'-bisphosphate <=> Lipid IIA + di-trans,poly-cis-Undecaprenyl phosphate (R09773, EC 2.4.2.43). Catalysed by 4-amino-4-deoxy-L-arabinose transferase: arnT (WDV74_09635).
  Undecaprenyl phosphate alpha-L-Ara4N + Lipid IVB => Lipid IIB. Undecaprenyl phosphate alpha-L-Ara4N + Lipid IVB <=> Lipid IIB + di-trans,poly-cis-Undecaprenyl phosphate (R12207, EC 2.4.2.43). Catalysed by 4-amino-4-deoxy-L-arabinose transferase: arnT.
  (9Z)-Hexadec-9-enoyl-KDO2-lipid IV(A) => Palmitoleoyl-myristoyl-KDO2-lipid A. Tetradecanoyl-[acp] + (9Z)-Hexadec-9-enoyl-KDO2-lipid IV(A) <=> Palmitoleoyl-myristoyl-KDO2-lipid A + Acyl-carrier protein (R12197, EC 2.3.1.243). Catalysed by lauroyl-Kdo2-lipid IVA myristoyltransferase: lpxM.
  Undecaprenyl phosphate alpha-L-Ara4N + KDO2-lipid A => alpha-Kdo-(2->4)-alpha-Kdo-(2->6)-[4-P-L-Ara4N]-lipid A. KDO2-lipid A + Undecaprenyl phosphate alpha-L-Ara4N <=> alpha-Kdo-(2->4)-alpha-Kdo-(2->6)-[4-P-L-Ara4N]-lipid A + di-trans,poly-cis-Undecaprenyl phosphate (R09781, EC 2.4.2.43). Catalysed by 4-amino-4-deoxy-L-arabinose transferase: arnT.
  3-Deoxy-D-manno-octulosonyl-lipid IV(A) + CMP-3-deoxy-D-manno-octulosonate <=> Di[3-deoxy-D-manno-octulosonyl]-lipid IV(A) + CMP (R06285, EC 2.4.99.13). Catalysed by 3-deoxy-D-manno-octulosonic-acid transferase: waaA.

[Other genes on the map]
  rfaL (WDV74_16330): O-antigen ligase [K02847; EC 2.4.99.26]

[Modules complete in this genome]
  KDO2-lipid A biosynthesis, Raetz pathway, LpxL-LpxM type (M00060)
